A KEGG organism pathway
Organism: Labrus mixtus (cuckoo wrasse) (Eukaryotes > Animals > Fishes > other Teleostei)
Derived from the reference map by orthology, which does not show that the pathway is active here.

Reactions:
* L-Tyrosine => L-Tyrosyl-tRNA(Tyr). ATP + L-Tyrosine + tRNA(Tyr) <=> AMP + Diphosphate + L-Tyrosyl-tRNA(Tyr) (R02918, EC 6.1.1.1). Catalysed by tyrosyl-tRNA synthetase: yars2 (132972776), yars1 (132990566).
* L-Alanine => L-Alanyl-tRNA. ATP + L-Alanine + tRNA(Ala) <=> AMP + Diphosphate + L-Alanyl-tRNA (R03038, EC 6.1.1.7). Catalysed by alanyl-tRNA synthetase: aars1 (132973458), aars2 (132993636).
* L-Arginine => L-Arginyl-tRNA(Arg). ATP + L-Arginine + tRNA(Arg) <=> AMP + Diphosphate + L-Arginyl-tRNA(Arg) (R03646, EC 6.1.1.19). Catalysed by arginyl-tRNA synthetase: rars2 (132984809), rars1 (132988611).
* L-Asparagine => L-Asparaginyl-tRNA(Asn). ATP + L-Asparagine + tRNA(Asn) <=> AMP + Diphosphate + L-Asparaginyl-tRNA(Asn) (R03648, EC 6.1.1.22). Catalysed by asparaginyl-tRNA synthetase: nars2 (132980744), nars1 (132992604).
* L-Asparaginyl-tRNA(Asn) => L-Aspartyl-tRNA(Asn). L-Asparaginyl-tRNA(Asn) + L-Glutamate + Orthophosphate + ADP <=> L-Aspartyl-tRNA(Asn) + L-Glutamine + ATP + H2O (R04212, EC 6.3.5.6). Catalysed by aspartyl-tRNA(Asn)/glutamyl-tRNA(Gln) amidotransferase subunit A: qrsl1 (132993446); aspartyl-tRNA(Asn)/glutamyl-tRNA(Gln) amidotransferase subunit B: gatb (132989367); aspartyl-tRNA(Asn)/glutamyl-tRNA(Gln) amidotransferase subunit C: gatc (132974237).
* L-Cysteine => L-Cysteinyl-tRNA(Cys). ATP + L-Cysteine + tRNA(Cys) <=> AMP + Diphosphate + L-Cysteinyl-tRNA(Cys) (R03650, EC 6.1.1.16). Catalysed by cysteinyl-tRNA synthetase: cars2 (132959272), cars1 (132977254).
* L-Glutamine => Glutaminyl-tRNA. ATP + L-Glutamine + tRNA(Gln) <=> AMP + Diphosphate + Glutaminyl-tRNA (R03652, EC 6.1.1.18). Catalysed by glutaminyl-tRNA synthetase: qars1 (132989388).
* Glutaminyl-tRNA => L-Glutamyl-tRNA(Gln). Glutaminyl-tRNA + L-Glutamate + Orthophosphate + ADP <=> L-Glutamyl-tRNA(Gln) + L-Glutamine + ATP + H2O (R03905, EC 6.3.5.7). Catalysed by aspartyl-tRNA(Asn)/glutamyl-tRNA(Gln) amidotransferase subunit A: qrsl1; aspartyl-tRNA(Asn)/glutamyl-tRNA(Gln) amidotransferase subunit B: gatb; aspartyl-tRNA(Asn)/glutamyl-tRNA(Gln) amidotransferase subunit C: gatc.
* Glycine => Glycyl-tRNA(Gly). ATP + Glycine + tRNA(Gly) <=> AMP + Diphosphate + Glycyl-tRNA(Gly) (R03654, EC 6.1.1.14). Catalysed by glycyl-tRNA synthetase: 132994120, 132994129.
* L-Histidine => L-Histidyl-tRNA(His). ATP + L-Histidine + tRNA(His) <=> AMP + Diphosphate + L-Histidyl-tRNA(His) (R03655, EC 6.1.1.21). Catalysed by histidyl-tRNA synthetase: hars (132982509).
* L-Isoleucine => L-Isoleucyl-tRNA(Ile). ATP + L-Isoleucine + tRNA(Ile) <=> AMP + Diphosphate + L-Isoleucyl-tRNA(Ile) (R03656, EC 6.1.1.5). Catalysed by isoleucyl-tRNA synthetase: iars1 (132978123), iars2 (132993444).
* L-Leucine => L-Leucyl-tRNA. ATP + L-Leucine + tRNA(Leu) <=> AMP + Diphosphate + L-Leucyl-tRNA (R03657, EC 6.1.1.4). Catalysed by leucyl-tRNA synthetase: lars2 (132984207), 132988061.
* L-Lysine => L-Lysyl-tRNA. ATP + L-Lysine + tRNA(Lys) <=> AMP + Diphosphate + L-Lysyl-tRNA (R03658, EC 6.1.1.6). Catalysed by lysyl-tRNA synthetase, class II: kars1 (132974411).
* L-Methionine => L-Methionyl-tRNA. ATP + L-Methionine + tRNA(Met) <=> AMP + Diphosphate + L-Methionyl-tRNA (R03659, EC 6.1.1.10). Catalysed by methionyl-tRNA synthetase: mars1 (132978152), mars2 (132982181).
* L-Methionyl-tRNA + 10-Formyltetrahydrofolate <=> Tetrahydrofolate + N-Formylmethionyl-tRNA (R03940, EC 2.1.2.9). Catalysed by methionyl-tRNA formyltransferase: mtfmt (132978185).
* L-Phenylalanine => L-Phenylalanyl-tRNA(Phe). ATP + L-Phenylalanine + tRNA(Phe) <=> AMP + Diphosphate + L-Phenylalanyl-tRNA(Phe) (R03660, EC 6.1.1.20). Catalysed by phenylalanyl-tRNA synthetase alpha chain: farsa (132953849), fars2 (132994565); phenylalanyl-tRNA synthetase beta chain: farsb (132979786).
* L-Proline => L-Prolyl-tRNA(Pro). ATP + L-Proline + tRNA(Pro) <=> AMP + Diphosphate + L-Prolyl-tRNA(Pro) (R03661, EC 6.1.1.15). Catalysed by prolyl-tRNA synthetase: pars2 (132971522); bifunctional glutamyl/prolyl-tRNA synthetase: eprs1 (132979008).
* L-Serine => L-Seryl-tRNA(Ser). ATP + L-Serine + tRNA(Ser) <=> AMP + Diphosphate + L-Seryl-tRNA(Ser) (R03662, EC 6.1.1.11). Catalysed by seryl-tRNA synthetase: sars2 (132979807), sars1 (132989406).
* L-Threonine => L-Threonyl-tRNA(Thr). ATP + L-Threonine + tRNA(Thr) <=> AMP + Diphosphate + L-Threonyl-tRNA(Thr) (R03663, EC 6.1.1.3). Catalysed by threonyl-tRNA synthetase: tars1 (132974438), 132979547.
* L-Tryptophan => L-Tryptophanyl-tRNA(Trp). ATP + L-Tryptophan + tRNA(Trp) <=> AMP + Diphosphate + L-Tryptophanyl-tRNA(Trp) (R03664, EC 6.1.1.2). Catalysed by tryptophanyl-tRNA synthetase: wars2 (132986869), wars1 (132992869).
* L-Valine => L-Valyl-tRNA(Val). ATP + L-Valine + tRNA(Val) <=> AMP + Diphosphate + L-Valyl-tRNA(Val) (R03665, EC 6.1.1.9). Catalysed by valyl-tRNA synthetase: vars1 (132983011), vars2 (132991702).
* L-Aspartate => L-Aspartyl-tRNA(Asp). tRNA(Asp) + L-Aspartate + ATP <=> L-Aspartyl-tRNA(Asp) + Diphosphate + AMP (R05577, EC 6.1.1.12). Catalysed by aspartyl-tRNA synthetase: dars2 (132978623); aspartyl-tRNA synthetase: dars1 (132987213).
* L-Glutamate => L-Glutamyl-tRNA(Glu). tRNA(Glu) + L-Glutamate + ATP <=> L-Glutamyl-tRNA(Glu) + Diphosphate + AMP (R05578, EC 6.1.1.17). Catalysed by glutamyl-tRNA synthetase: ears2 (132987704); bifunctional glutamyl/prolyl-tRNA synthetase: eprs1.
* L-Serine => L-Seryl-tRNA(Sec). ATP + L-Serine + tRNA(Sec) <=> AMP + Diphosphate + L-Seryl-tRNA(Sec) (R08218, EC 6.1.1.11). Catalysed by seryl-tRNA synthetase: sars2, sars1.
* L-Seryl-tRNA(Sec) => O-Phosphoseryl-tRNA(Sec). L-Seryl-tRNA(Sec) + ATP <=> O-Phosphoseryl-tRNA(Sec) + ADP (R08223, EC 2.7.1.164). Catalysed by O-phosphoseryl-tRNA(Sec) kinase: 132954930.
* O-Phosphoseryl-tRNA(Sec) => L-Selenocysteinyl-tRNA(Sec). O-Phosphoseryl-tRNA(Sec) + Selenophosphoric acid + H2O <=> L-Selenocysteinyl-tRNA(Sec) + 2 Orthophosphate (R08224, EC 2.9.1.2). Catalysed by O-phospho-L-seryl-tRNASec:L-selenocysteinyl-tRNA synthase: sepsecs (132958341).

Name of this pathway: Aminoacyl-tRNA biosynthesis - Labrus mixtus (cuckoo wrasse)
KEGG pathway lmix00970
Class: Genetic Information Processing > Translation
